# Ubiquinone and other terpenoid-quinone biosynthesis - Paraburkholderia terrae
KEGG pathway pter00130
Organism: Paraburkholderia terrae (Prokaryotes > Bacteria > Betaproteobacteria > Paraburkholderia)
Genes are placed on KEGG's reference pathway by orthology. The organism may not use every step.
Class: Metabolism > Metabolism of cofactors and vitamins

Ubiquinone (UQ), also called coenzyme Q, and plastoquinone (PQ) are electron carriers in oxidative phosphorylation and photosynthesis, respectively. The quinoid nucleus of ubiquinone is derived from the shikimate pathway; 4-hydroxybenzoate is directly formed from chorismate in bacteria, while it can be formed from either chorismate or tyrosine in yeast. The following biosynthesis of terpenoid moiety involves reactions of prenylation, decarboxylation, and three hydroxylations alternating with three methylations. The order of these reactions are somewhat different between bacteria and yeast. Phylloquinone (vitamin K1), menaquinone (vitamin K2), and tocopherol (vitamin E) are fat-soluble vitamins. Phylloquinone is a compound present in all photosynthetic plants serving as a cofactor for photosystem I-mediated electron transport. Menaquinone is an obligatory component of the electron-transfer pathway in bacteria.

Ubiquinone biosynthesis, prokaryotes, chorismate (+ polyprenyl-PP) => ubiquinol (module M00117, complete in this genome)
1) Chorismate <=> 4-Hydroxybenzoate. 4-Hydroxybenzoate + Pyruvate <=> Chorismate (R01302, EC 4.1.3.40). Catalysed by chorismate lyase: C2L65_11065.
2) 4-Hydroxybenzoate + all-trans-Polyprenyl diphosphate => 4-Hydroxy-3-polyprenylbenzoate. all-trans-Polyprenyl diphosphate + 4-Hydroxybenzoate <=> 4-Hydroxy-3-polyprenylbenzoate + Diphosphate (R05000, EC 2.5.1.39). Catalysed by 4-hydroxybenzoate polyprenyltransferase: C2L65_13015.
3) 4-Hydroxy-3-polyprenylbenzoate => 2-Polyprenylphenol. 2-Polyprenylphenol + CO2 <=> 4-Hydroxy-3-polyprenylbenzoate (R04985, EC 4.1.1.98). Catalysed by 4-hydroxy-3-polyprenylbenzoate decarboxylase: C2L65_03235; flavin prenyltransferase: C2L65_14080, C2L65_30855, C2L65_39205.
4) 2-Polyprenylphenol => 2-Polyprenyl-6-hydroxyphenol. 2-Polyprenylphenol + NADPH + H+ + Oxygen <=> 2-Polyprenyl-6-hydroxyphenol + NADP+ + H2O (R08768, EC 1.14.13.240). Catalysed by 2-polyprenylphenol 6-hydroxylase: C2L65_13995.
5) 2-Polyprenyl-6-hydroxyphenol => 2-Polyprenyl-6-methoxyphenol. 2-Polyprenyl-6-hydroxyphenol + S-Adenosyl-L-methionine <=> 2-Polyprenyl-6-methoxyphenol + S-Adenosyl-L-homocysteine (R08769, EC 2.1.1.222). Catalysed by 2-polyprenyl-6-hydroxyphenyl methylase / 3-demethylubiquinone-9 3-methyltransferase: C2L65_03905.
6) 2-Polyprenyl-6-methoxyphenol => 2-Methoxy-6-all-trans-polyprenyl-1,4-benzoquinol. 2-Polyprenyl-6-methoxyphenol + Oxygen <=> 2-Methoxy-6-all-trans-polyprenyl-1,4-benzoquinol + H2O (R12658, EC 1.14.13.-). Catalysed by 2-octaprenyl-6-methoxyphenol hydroxylase: C2L65_13175.
7) 2-Methoxy-6-all-trans-polyprenyl-1,4-benzoquinol => 5-Methoxy-2-methyl-3-(all-trans-polyprenyl)benzene-1,4-diol. S-Adenosyl-L-methionine + 2-Methoxy-6-all-trans-polyprenyl-1,4-benzoquinol <=> S-Adenosyl-L-homocysteine + 5-Methoxy-2-methyl-3-(all-trans-polyprenyl)benzene-1,4-diol (R09737, EC 2.1.1.201). Catalysed by demethylmenaquinone methyltransferase / 2-methoxy-6-polyprenyl-1,4-benzoquinol methylase: C2L65_01875.
8) 5-Methoxy-2-methyl-3-(all-trans-polyprenyl)benzene-1,4-diol => 3-Demethylubiquinol. 5-Methoxy-2-methyl-3-(all-trans-polyprenyl)benzene-1,4-diol + Reduced acceptor + Oxygen <=> 3-Demethylubiquinol + Acceptor + H2O (R12067, EC 1.14.99.60). Catalysed by 3-demethoxyubiquinol 3-hydroxylase: C2L65_13850.
9) 3-Demethylubiquinol => Ubiquinol. S-Adenosyl-L-methionine + 3-Demethylubiquinol <=> S-Adenosyl-L-homocysteine + Ubiquinol (R12657, EC 2.1.1.64). Catalysed by 2-polyprenyl-6-hydroxyphenyl methylase / 3-demethylubiquinone-9 3-methyltransferase: C2L65_03905.

Further reactions
  Demethylmenaquinol => Menaquinol. Demethylmenaquinol + S-Adenosyl-L-methionine <=> Menaquinol + S-Adenosyl-L-homocysteine (R09736, EC 2.1.1.163). Catalysed by demethylmenaquinone methyltransferase / 2-methoxy-6-polyprenyl-1,4-benzoquinol methylase: C2L65_01875.
  Phylloquinone => Phylloquinol. Phylloquinone + NADH + H+ <=> Phylloquinol + NAD+ (R03816, EC 1.6.5.2). Catalysed by NAD(P)H dehydrogenase (quinone): C2L65_32890, C2L65_34710; NAD(P)H dehydrogenase (quinone): C2L65_05025, C2L65_14905, C2L65_19735, C2L65_22515, C2L65_37515.
  Links 2-Polyprenyl-3-methyl-6-methoxy-1,4-benzoquinone and 2-Polyprenyl-3-methyl-5-hydroxy-6-methoxy-1,4-benzoquinone. 2-Polyprenyl-3-methyl-6-methoxy-1,4-benzoquinone + Reduced acceptor + Oxygen <=> 2-Polyprenyl-3-methyl-5-hydroxy-6-methoxy-1,4-benzoquinone + Acceptor + H2O (R08775, EC 1.14.13.-). Catalysed by 3-demethoxyubiquinol 3-hydroxylase: C2L65_13850.
  Menaquinone => Menaquinol. Menaquinone + H+ + NADH <=> Menaquinol + NAD+ (R02964, EC 1.6.5.2). Catalysed by NAD(P)H dehydrogenase (quinone): C2L65_32890, C2L65_34710; NAD(P)H dehydrogenase (quinone): C2L65_05025, C2L65_14905, C2L65_19735, C2L65_22515, C2L65_37515.
  3-(4-Hydroxyphenyl)pyruvate => Homogentisate. 3-(4-Hydroxyphenyl)pyruvate + Oxygen <=> Homogentisate + CO2 (R02521, EC 1.13.11.27). Catalysed by 4-hydroxyphenylpyruvate dioxygenase: hppD (C2L65_14865), C2L65_28000.
  4-Hydroxybenzoyl-CoA => 4-Hydroxybenzoate. 4-Hydroxybenzoyl-CoA + H2O <=> 4-Hydroxybenzoate + CoA (R01301, EC 3.1.2.23). Catalysed by 4-hydroxybenzoyl-CoA thioesterase: C2L65_16575, C2L65_27695.
  2-Polyprenyl-6-methoxyphenol + Oxygen <=> 2-Polyprenyl-6-methoxy-1,4-benzoquinone + H2O (R08773, EC 1.14.13.-). Catalysed by 2-octaprenyl-6-methoxyphenol hydroxylase: C2L65_13175.
  2-Polyprenyl-6-methoxy-1,4-benzoquinone + S-Adenosyl-L-methionine <=> 2-Polyprenyl-3-methyl-6-methoxy-1,4-benzoquinone + S-Adenosyl-L-homocysteine (R08774). Catalysed by demethylmenaquinone methyltransferase / 2-methoxy-6-polyprenyl-1,4-benzoquinol methylase: C2L65_01875.

Compounds on the reference map, across all species
L-Tyrosine; 4-Hydroxybenzoate; p-Coumaroyl-CoA; Chorismate; Geranyl diphosphate; Geranylgeranyl diphosphate; Ubiquinol; Ubiquinone; trans-Cinnamate; Homogentisate; 4-Coumarate; Menaquinone; Isochorismate; 3-(4-Hydroxyphenyl)pyruvate; Phylloquinone; alpha-Tocopherol; gamma-Tocopherol; 2-Succinylbenzoate; 4-Hydroxybenzoyl-CoA; 2-Succinylbenzoyl-CoA; Phylloquinol; 1,4-Dihydroxy-2-naphthoate; (R)-3-(4-Hydroxyphenyl)lactate; 4-(beta-D-Glucosyloxy)benzoate; all-trans-Nonaprenyl diphosphate; Phytyl diphosphate; 2-Polyprenylphenol; (1R,6R)-6-Hydroxy-2-succinylcyclohexa-2,4-diene-1-carboxylate; Menaquinol; all-trans-Polyprenyl diphosphate; 4-Hydroxy-3-polyprenylbenzoate; Vitamin K1 epoxide; Spirodilactone; Geranylhydroquinone; 2-Phytyl-1,4-naphthoquinone; delta-Tocopherol; beta-Tocopherol; alpha-Tocotrienol; beta-Tocotrienol; gamma-Tocotrienol; delta-Tocotrienol; 1,4-Dihydroxy-2-naphthoyl-CoA; 2-Methyl-6-phytylquinol; 2,3-Dimethyl-5-phytylquinol; 2-Succinyl-5-enolpyruvyl-6-hydroxy-3-cyclohexene-1-carboxylate; Plastoquinol-9; Futalosine; Dehypoxanthine futalosine; Cyclic dehypoxanthine futalosine; 1,4-Dihydroxy-6-naphthoate; Shikonin; 2-Polyprenyl-6-hydroxyphenol; 2-Polyprenyl-6-methoxyphenol; 3,4-Dihydroxy-5-polyprenylbenzoate; 3-Methoxy-4-hydroxy-5-polyprenylbenzoate; 2-Polyprenyl-3-methyl-6-methoxy-1,4-benzoquinone; 2-Polyprenyl-3-methyl-5-hydroxy-6-methoxy-1,4-benzoquinone; 2-Methyl-6-solanyl-1,4-benzoquinol; Geranyl-hydroxybenzoate; 3''-Hydroxy-geranylhydroquinone; Deoxyshikonin; Dihydroechinofuran; Dihydroshikonofuran; Demethylmenaquinol; 2-Methoxy-6-all-trans-polyprenyl-1,4-benzoquinol; 5-Methoxy-2-methyl-3-(all-trans-polyprenyl)benzene-1,4-diol; 2,3-Epoxymenaquinone; 6-Geranylgeranyl-2-methylbenzene-1,4-diol; 6-Geranylgeranyl-2,3-dimethylbenzene-1,4-diol; 3-[(1-Carboxyvinyl)oxy]benzoate; 6-Amino-6-deoxyfutalosine; Demethylphylloquinol; 3-Demethylubiquinol; 2-Carboxy-1,4-naphthoquinone

Modules complete in this genome
  Ubiquinone biosynthesis, prokaryotes, chorismate (+ polyprenyl-PP) => ubiquinol (M00117)

Related pathways
  Oxidative phosphorylation; Phenylalanine, tyrosine and tryptophan biosynthesis; Terpenoid backbone biosynthesis
